One subsystem of AGORA2 Prevotella albensis DSM 11370, a genome-scale metabolic model of Prevotella albensis DSM 11370, version 2.01: 12 reactions and 10 genes.
Reactions are grouped by the subsystem they have in other AGORA2 strains.

1. dCMP deaminase irreversible
   dCMP + H2O + H+ → dUMP + Ammonium  (cytoplasm)
   Genes: g.207235.CDS.2177

2. 5-Nucleotidase (dUMP), EC 3.1.3.5, 3.1.3.89
   dUMP + H2O → Deoxyuridine + phosphate  (cytoplasm)
   Genes: g.207235.CDS.1528 or g.207235.CDS.1360 or g.207235.CDS.1253 or g.207235.CDS.345
   Rhea 29358; KEGG R02102; MetaNetX MNXR102028

3. dCTP aminohydrolase (dUMP-forming)
   dCTP + 2 H2O → dUMP + Ammonium + Diphosphate  (cytoplasm)
   Genes: g.207235.CDS.1806
   MetaNetX MNXR93919

4. Dihydrouracil Dehydrogenase (NADP), EC 1.3.1.2
   5,6-dihydrouracil + NADP+ ⇌ H+ + NADPH + uracil  (cytoplasm)
   Genes: g.207235.CDS.456
   Rhea 18096; KEGG R00978; MetaNetX MNXR97814

5. Dihydrothymin Dehydrogenase (NADP), EC 1.3.1.2
   5,6-dihydrothymine + NADP+ ⇌ H+ + NADPH + Thymine  (cytoplasm)
   Genes: g.207235.CDS.456
   MetaNetX MNXR97815

6. DUTP Diphosphatase, EC 3.6.1.-, 3.6.1.23, 3.6.1.9
   dUTP + H2O → dUMP + H+ + Diphosphate  (cytoplasm)
   Genes: g.207235.CDS.1604 or g.207235.CDS.1904
   Rhea 10251; KEGG R02100; MetaNetX MNXR97822

7. 5-Nucleotidase (UMP), EC 3.1.3.5
   H2O + UMP → phosphate + Uridine  (cytoplasm)
   Genes: g.207235.CDS.1253 or g.207235.CDS.1360 or g.207235.CDS.1528
   Rhea 29362; KEGG R00963; MetaNetX MNXR102032

8. 5-Nucleotidase (dCMP), EC 3.1.3.5, 3.1.3.89
   dCMP + H2O → Deoxycytidine + phosphate  (cytoplasm)
   Genes: g.207235.CDS.1253 or g.207235.CDS.1528 or g.207235.CDS.1360
   Rhea 29366; KEGG R01664; MetaNetX MNXR102033

9. Deoxycytidine Deaminase, EC 3.5.4.5
   Deoxycytidine + H2O + H+ → Deoxyuridine + Ammonium  (cytoplasm)
   Genes: g.207235.CDS.1806 or g.207235.CDS.1421
   Rhea 13436; KEGG R02485; MetaNetX MNXR97207

10. 5-Nucleotidase (CMP), EC 3.1.3.5, 3.1.3.91
   CMP + H2O → Cytidine + phosphate  (cytoplasm)
   Genes: g.207235.CDS.1253 or g.207235.CDS.1528 or g.207235.CDS.1360
   Rhea 29370; KEGG R00511; MetaNetX MNXR102034

11. Cytidine Deaminase, EC 3.5.4.5
   Cytidine + H2O + H+ → Ammonium + Uridine  (cytoplasm)
   Genes: g.207235.CDS.1806 or g.207235.CDS.1421
   Rhea 16072; KEGG R01878; MetaNetX MNXR97039

12. 5-Nucleotidase (dTMP), EC 3.1.3.35, 3.1.3.5, 3.1.3.89
   dTMP + H2O → phosphate + Thymidine  (cytoplasm)
   Genes: g.207235.CDS.1528 or g.207235.CDS.1360 or g.207235.CDS.1253
   Rhea 11083; KEGG R01569; MetaNetX MNXR102035

Genes: g.207235.CDS.1806, g.207235.CDS.1421, g.207235.CDS.2177, g.207235.CDS.456, g.207235.CDS.1604, g.207235.CDS.1904, g.207235.CDS.1528, g.207235.CDS.1360, g.207235.CDS.1253, g.207235.CDS.345

Subsystem: Pyrimidine catabolism